Glycolysis / Gluconeogenesis - Citricoccus muralis
KEGG pathway cmua00010
Organism: Citricoccus muralis (Prokaryotes > Bacteria > Actinomycetota > Citricoccus)
The steps and any description are KEGG's general ones. This genome's genes are matched to them by orthology.
Class: Metabolism > Carbohydrate metabolism

Glycolysis (Embden-Meyerhof pathway), glucose => pyruvate (module M00001, complete in this genome)
(1) alpha-D-Glucose => alpha-D-Glucose 6-phosphate. Polyphosphate + alpha-D-Glucose <=> Polyphosphate + alpha-D-Glucose 6-phosphate (R02189, EC 2.7.1.63). Catalysed by polyphosphate glucokinase: P8192_08705.
(2) alpha-D-Glucose 6-phosphate <=> D-Fructose 6-phosphate (R13199, EC 5.3.1.9). Catalysed by glucose-6-phosphate isomerase: P8192_07630.
(3) D-Fructose 6-phosphate => D-Fructose 1,6-bisphosphate. ATP + D-Fructose 6-phosphate <=> ADP + D-Fructose 1,6-bisphosphate (R00756, EC 2.7.1.11). Catalysed by ATP-dependent phosphofructokinase / diphosphate-dependent phosphofructokinase: P8192_10880.
(4) D-Fructose 1,6-bisphosphate <=> Glycerone phosphate + D-Glyceraldehyde 3-phosphate (R01068, EC 4.1.2.13). Catalysed by fructose-bisphosphate aldolase, class II: fbaA (P8192_01920).
(5) Glycerone phosphate <=> D-Glyceraldehyde 3-phosphate. D-Glyceraldehyde 3-phosphate <=> Glycerone phosphate (R01015, EC 5.3.1.1). Catalysed by triosephosphate isomerase (TIM): tpiA (P8192_07605).
(6) D-Glyceraldehyde 3-phosphate <=> 3-Phospho-D-glyceroyl phosphate. D-Glyceraldehyde 3-phosphate + Orthophosphate + NAD+ <=> 3-Phospho-D-glyceroyl phosphate + NADH + H+ (R01061, EC 1.2.1.12). Catalysed by glyceraldehyde 3-phosphate dehydrogenase (phosphorylating): gap (P8192_01515), P8192_06865, gap (P8192_07595).
(7) 3-Phospho-D-glyceroyl phosphate <=> 3-Phospho-D-glycerate. ATP + 3-Phospho-D-glycerate <=> ADP + 3-Phospho-D-glyceroyl phosphate (R01512, EC 2.7.2.3). Catalysed by phosphoglycerate kinase: P8192_07600.
(8) 3-Phospho-D-glycerate <=> 2-Phospho-D-glycerate. 2-Phospho-D-glycerate <=> 3-Phospho-D-glycerate (R01518, EC 5.4.2.11). Catalysed by 2,3-bisphosphoglycerate-dependent phosphoglycerate mutase: P8192_03525.
(9) 2-Phospho-D-glycerate <=> Phosphoenolpyruvate. 2-Phospho-D-glycerate <=> Phosphoenolpyruvate + H2O (R00658, EC 4.2.1.11). Catalysed by enolase 1/2/3: eno (P8192_04400).
(10) Phosphoenolpyruvate => Pyruvate. ATP + Pyruvate <=> ADP + Phosphoenolpyruvate (R00200, EC 2.7.1.40). Catalysed by pyruvate kinase: pyk (P8192_07435).

Gluconeogenesis, oxaloacetate => fructose-6P (module M00003, complete in this genome)
(1) Oxaloacetate => Phosphoenolpyruvate. GTP + Oxaloacetate <=> GDP + Phosphoenolpyruvate + CO2 (R00431, EC 4.1.1.32). Catalysed by phosphoenolpyruvate carboxykinase (GTP): P8192_03390. Alternatively: ITP + Oxaloacetate <=> IDP + Phosphoenolpyruvate + CO2 (R00726, EC 4.1.1.32). Catalysed by phosphoenolpyruvate carboxykinase (GTP): P8192_03390.
(2) Phosphoenolpyruvate <=> 2-Phospho-D-glycerate. Reaction R00658 (eno), as in step 9 of module M00001.
(3) 2-Phospho-D-glycerate <=> 3-Phospho-D-glycerate. Reaction R01518 (P8192_03525), as in step 8 of module M00001.
(4) 3-Phospho-D-glycerate <=> 3-Phospho-D-glyceroyl phosphate. Reaction R01512 (P8192_07600), as in step 7 of module M00001.
(5) 3-Phospho-D-glyceroyl phosphate <=> D-Glyceraldehyde 3-phosphate. Reaction R01061 (gap, P8192_06865), as in step 6 of module M00001.
(6) D-Glyceraldehyde 3-phosphate <=> Glycerone phosphate. Reaction R01015 (tpiA), as in step 5 of module M00001.
(7) Glycerone phosphate + D-Glyceraldehyde 3-phosphate <=> D-Fructose 1,6-bisphosphate. Reaction R01068 (fbaA), as in step 4 of module M00001.
(8) D-Fructose 1,6-bisphosphate => D-Fructose 6-phosphate. D-Fructose 1,6-bisphosphate + H2O <=> D-Fructose 6-phosphate + Orthophosphate (R00762, EC 3.1.3.11). Catalysed by fructose-1,6-bisphosphatase II: glpX (P8192_04540).

Pyruvate oxidation, pyruvate => acetyl-CoA (module M00307, complete in this genome)
(1) Pyruvate + Thiamin diphosphate => 2-(alpha-Hydroxyethyl)thiamine diphosphate. Pyruvate + Thiamin diphosphate <=> 2-(alpha-Hydroxyethyl)thiamine diphosphate + CO2 (R00014, EC 1.2.4.1). Catalysed by pyruvate dehydrogenase E1 component: aceE (P8192_06775).
(2) 2-(alpha-Hydroxyethyl)thiamine diphosphate + Enzyme N6-(lipoyl)lysine <=> [Dihydrolipoyllysine-residue acetyltransferase] S-acetyldihydrolipoyllysine + Thiamin diphosphate (R03270, EC 1.2.4.1). Catalysed by pyruvate dehydrogenase E1 component: aceE.
(3) [Dihydrolipoyllysine-residue acetyltransferase] S-acetyldihydrolipoyllysine <=> Acetyl-CoA + Enzyme N6-(dihydrolipoyl)lysine. Acetyl-CoA + Enzyme N6-(dihydrolipoyl)lysine <=> CoA + [Dihydrolipoyllysine-residue acetyltransferase] S-acetyldihydrolipoyllysine (R02569, EC 2.3.1.12). Catalysed by pyruvate dehydrogenase E2 component (dihydrolipoyllysine-residue acetyltransferase): P8192_02395, sucB (P8192_08620).
- Alternative to steps 1-3: Pyruvate => Acetyl-CoA. Pyruvate + CoA + NAD+ <=> Acetyl-CoA + CO2 + NADH + H+ (R00209, EC 1.2.1.104). Catalysed by pyruvate dehydrogenase E1 component: aceE; dihydrolipoyl dehydrogenase: lpdA (P8192_08615); pyruvate dehydrogenase E2 component (dihydrolipoyllysine-residue acetyltransferase): P8192_02395, sucB.
(4) Enzyme N6-(dihydrolipoyl)lysine <=> Enzyme N6-(lipoyl)lysine. Enzyme N6-(dihydrolipoyl)lysine + NAD+ <=> Enzyme N6-(lipoyl)lysine + NADH + H+ (R07618, EC 1.8.1.4). Catalysed by dihydrolipoyl dehydrogenase: lpdA.

Further reactions
- beta-D-Glucose => beta-D-Glucose 6-phosphate. Polyphosphate + beta-D-Glucose <=> Polyphosphate + beta-D-Glucose 6-phosphate (R02187, EC 2.7.1.63). Catalysed by polyphosphate glucokinase: P8192_08705.
- alpha-D-Glucose 6-phosphate <=> beta-D-Glucose 6-phosphate (R02739, EC 5.3.1.9). Catalysed by glucose-6-phosphate isomerase: P8192_07630.
- alpha-D-Glucose 6-phosphate <=> beta-D-Fructose 6-phosphate (R02740, EC 5.3.1.9). Catalysed by glucose-6-phosphate isomerase: P8192_07630.
- D-Fructose 6-phosphate <=> D-Fructose 1,6-bisphosphate. Diphosphate + D-Fructose 6-phosphate <=> Orthophosphate + D-Fructose 1,6-bisphosphate (R00764, EC 2.7.1.90). Catalysed by ATP-dependent phosphofructokinase / diphosphate-dependent phosphofructokinase: P8192_10880.
- Acetate => Acetyl-CoA. ATP + Acetate + CoA <=> AMP + Diphosphate + Acetyl-CoA (R00235, EC 6.2.1.1). Catalysed by acetyl-CoA synthetase: acs (P8192_02500), P8192_10815, P8192_11455.
- Acetaldehyde <=> Acetate. Acetaldehyde + NAD+ + H2O <=> Acetate + NADH + H+ (R00710, EC 1.2.1.3). Catalysed by aldehyde dehydrogenase (NAD+): P8192_00980, P8192_12665.
- Acetaldehyde <=> Acetate. Acetaldehyde + NADP+ + H2O <=> Acetate + NADPH + H+ (R00711, EC 1.2.1.-). Catalysed by aldehyde dehydrogenase: P8192_13610.
- Ethanol <=> Acetaldehyde. Ethanol + NADP+ <=> Acetaldehyde + NADPH + H+ (R00746, EC 1.1.1.2). Catalysed by alcohol dehydrogenase (NADP+): P8192_12190.
- Ethanol <=> Acetaldehyde. Ethanol + NAD+ <=> Acetaldehyde + NADH + H+ (R00754, EC 1.1.1.1). Catalysed by S-(hydroxymethyl)glutathione dehydrogenase / alcohol dehydrogenase: P8192_03690; alcohol dehydrogenase, propanol-preferring: adhP (P8192_13605).
- D-Glucose 1-phosphate <=> alpha-D-Glucose 6-phosphate (R00959, EC 5.4.2.2). Catalysed by phosphoglucomutase: pgm (P8192_01015).

Modules complete in this genome
- Glycolysis, core module involving three-carbon compounds (M00002)
- Gluconeogenesis, oxaloacetate => fructose-6P (M00003)
- Glycolysis (Embden-Meyerhof pathway), glucose => pyruvate (M00001)
- Pyruvate oxidation, pyruvate => acetyl-CoA (M00307)
